Organism: Rhodococcus tukisamuensis. Proteins placed by automatic annotation (unreviewed entries).

Member: glucose-1-phosphate adenylyltransferase (EC 2.7.7.27). Genes: glgC (SAMN05444580_11687, A0A1G7CPU8)
  alpha-D-glucose 1-phosphate + ATP + H(+) = ADP-alpha-D-glucose + diphosphate [RHEA:12120]
Other members. Genes: glgB (SAMN05444580_110148, A0A1G7ADU5)

Pathway: glycogen biosynthesis (glycan biosynthesis) in Rhodococcus tukisamuensis.
